Coenzyme metabolism > chlorophyll metabolism > chlorophyll biosynthesis > de novo phytyl-diphosphate biosynthesis > geranylgeranyl reductase (CHLP)
Sorghum bicolor, MapMan bin assignment (PLAZA 5.0)

Identifier: 7.13.1.8.1
Parent bin: Coenzyme metabolism > chlorophyll metabolism > chlorophyll biosynthesis > de novo phytyl-diphosphate biosynthesis

Genes assigned to this bin (2):
- LOC8075711 (geranylgeranyl diphosphate reductase, chloroplastic)
- LOC8085832 (geranylgeranyl diphosphate reductase, chloroplastic)
